Riboflavin/FAD biosynthesis in Polymorphobacter megasporae PAMC 29362

Genome GCF_018982885.2 (Alphaproteobacteria); 7 of 12 orthologous groups present.

- ribA, GTP cyclohydrolase II (COG0807; EC 3.5.4.25): KTC28_RS04225 (WP_255602263.1, 356 aa), KTC28_RS16390 (WP_216709903.1, 424 aa)
- RibD1, Diaminohydroxyphosphoribosylaminopyrimidine deaminase (COG0117; EC 3.5.4.26): KTC28_RS16400 (WP_216709973.1, 331 aa)
- RibD2, 5-amino-6-(5-phosphoribosylamino)uracil reductase (COG1985; EC 1.1.1.193): KTC28_RS16400 (WP_216709973.1, 331 aa)
- RibB, 3,4-dihydroxy-2-butanone 4-phosphate synthase (COG0108; EC 4.1.99.12): KTC28_RS16390 (WP_216709903.1, 424 aa)
- RibE, 6,7-dimethyl-8-ribityllumazine synthase (COG0054; EC 2.5.1.78): KTC28_RS16385 (WP_216709902.1, 138 aa)
- RibC, Riboflavin synthase (COG0307; EC 2.5.1.9): KTC28_RS16395 (WP_216709904.1, 202 aa)
- RibF1, FAD synthase (COG0196; EC 2.7.7.2): KTC28_RS00775 (WP_216708913.1, 330 aa)
Not found in this genome: gch3 (COG2429), ArfB (COG1402), RibCA (COG1731), RifK (COG1339), RibL (COG0615)
